Organism: Lotus japonicus
Source: MapMan bin assignment (MapMan store resource 543)

Genes assigned to this bin (1):
- lotjagi1g1v0366100

MapMan bin: DNA damage response > homologous recombination repair (HR) > BRCC regulatory holo-complex > BRCA1-A deubiquitination complex > component NBA1
Identifier: 14.3.1.2.3
Parent bin: DNA damage response > homologous recombination repair (HR) > BRCC regulatory holo-complex > BRCA1-A deubiquitination complex
